# LOC104215253 targets

Organism: Nicotiana sylvestris
Source: PlantRegMap

Genes with the motif in their promoter (1099):
LOC104229358, LOC104234525, LOC104217308, LOC104235261, LOC104225672, LOC104240471, LOC104214205, LOC104246530, LOC104248522, LOC104246949, LOC104233390, LOC104229467, LOC104228916, LOC104209969, LOC104232083, LOC104216253, LOC104210472, LOC104230363, LOC104241301, LOC104212964, LOC104223832, LOC104242159, LOC104215998, LOC104221045, LOC104220655,
LOC104220986, LOC104237122, LOC104246255, LOC104231674, LOC104244191, LOC104222294, LOC104241999, LOC104215692, LOC104227004, LOC104220906, LOC104220833, LOC104226132, LOC104219745, LOC104221886, LOC104221691, LOC104212409, LOC104236238, LOC104245737, LOC104232052, LOC104243498, LOC104235011, LOC104245989, LOC104220209, LOC104242916, LOC104235727,
LOC104246913, LOC104219259, LOC104226883, LOC104237153, LOC104228296, LOC104224904, LOC104222975, LOC104214375, LOC104232999, LOC104210386, LOC104218628, LOC104227670, LOC104219123, LOC104234176, LOC104229952, LOC104216998, LOC104211557, LOC104228544, LOC104239606, LOC104233745, LOC104232435, LOC104242743, LOC104248416, LOC104221721, LOC104238317,
LOC104237086, LOC104228611, LOC104241457, LOC104215913, LOC104235489, LOC104247902, LOC104232707, LOC104242345, LOC104229665, LOC104220347, LOC104225479, LOC104216319, LOC104229099, LOC104233015, LOC104223491, LOC104227193, LOC104238935, LOC104234916, LOC104218104, LOC104240074, LOC104240476, LOC104227511, LOC104250171, LOC104220948, LOC104247899,
LOC104238107, LOC104215394, LOC104226742, LOC104242323, TRNAW-CCA, LOC104229923, LOC104210630, LOC104239534, LOC104244390, LOC104249897, LOC104240977, LOC104230482, LOC104225506, LOC104223343, LOC104236818, LOC104224585, LOC104218737, LOC104221356, LOC104225382, LOC104232143, LOC104225571, LOC104234795, LOC104225523, LOC104210189, LOC104241841,
LOC104239348, LOC104224516, LOC104216148, TRNAE-UUC, LOC104241023, LOC104246935, LOC104236993, LOC104244489, LOC104245829, LOC104210218, LOC104219309, LOC104248192, LOC104225580, LOC104214648, LOC104217879, LOC104222093, LOC104229831, LOC104227859, LOC104211532, LOC104228460, LOC104244472, LOC104211475, LOC104240698, LOC104217059, LOC104238848,
LOC104236420, LOC104232760, LOC104231619, LOC104213063, LOC104224802, LOC104224838, LOC104216235, LOC104219600, LOC104230192, LOC104213220, LOC104227970, LOC104221852, LOC104249467, LOC104242741, LOC104212967, LOC104221909, LOC104222710, LOC104249504, LOC104229888, LOC104220038, LOC104247613, LOC104228816, LOC104228752, LOC104238782, LOC104242538,
LOC104239306, LOC104229093, LOC104239598, LOC104233099, LOC104247308, LOC104248983, TRNAD-GUC, LOC104229007, LOC104222013, LOC104215856, LOC104223336, LOC104217927, LOC104247961, LOC104235614, LOC104220795, LOC104245240, LOC104211490, LOC104240380, LOC104241022, LOC104236131, LOC104221341, LOC104235020, LOC104245644, LOC104239175, LOC104244315,
LOC104225975, LOC104229749, LOC104232896, LOC104228525, LOC104229241, LOC104243353, LOC104213594, LOC104218302, LOC104212667, LOC104234003, trnS, LOC104227609, LOC104222217, LOC104224985, LOC104211888, LOC104233209, LOC104219040, TRNAK-CUU, LOC104248278, LOC104247518, LOC104214491, LOC104232569, LOC104226770, LOC104245342, LOC104231402,
LOC104216138, LOC104222174, LOC104211513, LOC104246514, LOC104218231, LOC104226793, LOC104244655, LOC104224558, LOC104229417, LOC104223257, LOC104212202, LOC104210593, LOC104211133, LOC104214643, LOC104247124, LOC104238021, LOC104248122, LOC104210810, LOC104231407, LOC104248062, LOC104227358, LOC104225813, LOC104234395, LOC104241120, LOC104247372,
TRNAG-UCC, LOC104222817, LOC104219076, LOC104236179, LOC104248040, LOC104238607, LOC104248674, LOC104245970, LOC104240890, LOC104238823, LOC104238929, LOC104247530, LOC104236593, LOC104237377, LOC104211050, LOC104247109, LOC104218620, LOC104249354, LOC104215728, LOC104236393, LOC104211118, LOC104249883, LOC104217108, LOC104247850, LOC104225855,
LOC104228438, LOC104220390, LOC104226615, LOC104216457, LOC104244830, LOC104245848, LOC104246365, LOC104246797, LOC104227447, LOC104221125, LOC104211571, LOC104226485, LOC104246259, LOC104210565, LOC104217165, LOC104219274, LOC104238066, LOC104218454, LOC104215458, LOC104219022, LOC104245633, LOC104248750, LOC104210880, LOC104242492, LOC104223148,
LOC104242015, LOC104244449, LOC104216125, LOC104221119, LOC104227102, LOC104226439, LOC104235344, LOC104238309, LOC104223423, LOC104225483, LOC104247187, LOC104210426, LOC104216171, LOC104245693, LOC104230233, LOC104232072, LOC104243760, LOC104215499, LOC104236379, LOC104221428, LOC104212753, LOC104216806, LOC104212565, LOC104249560, LOC104227829,
LOC104234410, LOC104224091, LOC104243373, LOC104243253, LOC104222563, LOC104223073, LOC104247249, LOC104220937, LOC104212012, LOC104246004, LOC104237947, LOC104224887, LOC104229907, LOC104236784, LOC104238059, LOC104210883, LOC104230046, LOC104215651, LOC104228108, LOC104245215, LOC104215265, LOC104237078, LOC104244645, LOC104235860, LOC104247289,
LOC104213205, LOC104234127, LOC104245416, LOC104217492, LOC104234487, LOC104228580, LOC104213503, LOC104219886, LOC104215710, LOC104224958, LOC104236976, LOC104238262, LOC104249223, LOC104224975, LOC104228030, LOC104214842, LOC104228933, LOC104224192, LOC104240992, LOC104235155, LOC104228234, LOC104214948, LOC104222328, LOC104222691, LOC104212824,
LOC104226940, LOC104232074, LOC104231230, LOC104216327, LOC104218450, LOC104211366, LOC104219590, LOC104217664, LOC104239799, LOC104250152, LOC104213609, LOC104239783, LOC104230946, LOC104216706, LOC104218026, LOC104225378, LOC104224245, LOC104243787, LOC104228263, LOC104232118, LOC104243214, LOC104227038, LOC104229124, LOC104246381, LOC104218603,
LOC104224196, LOC104244837, LOC104234255, LOC104217489, LOC104249588, LOC104228922, LOC104230083, LOC104244216, LOC104239551, LOC104211068, TRNAK-UUU, LOC104216339, LOC104235068, LOC104225836, LOC104219099, LOC104230361, LOC104223466, LOC104225507, LOC104214931, LOC104210453, LOC104238938, LOC104241810, LOC104217547, LOC104240955, LOC104221133,
LOC104213272, LOC104231894, LOC104238392, LOC104224251, LOC104212606, LOC104226092, LOC104213070, LOC104242004, LOC104222853, LOC104229670, LOC104220751, LOC104233083, LOC104231435, LOC104243321, LOC104235393, LOC104211523, LOC104225981, TRNAY-GUA, LOC104213050, LOC104242311, LOC104231410, LOC104226230, LOC104214905, LOC104229425, LOC104217717,
LOC104241317, TRNAL-CAA, LOC104219350, LOC104240106, LOC104228489, LOC104234009, LOC104232714, LOC104243172, LOC104230022, LOC104243719, LOC104212045, LOC104210406, LOC104215148, LOC104227179, LOC104242381, LOC104230896, LOC104246042, LOC104224468, LOC104229378, LOC104226665, LOC104246892, LOC104241524, LOC104245262, LOC104248599, LOC104245442,
LOC104227575, LOC104217586, LOC104237735, LOC104248836, LOC104242434, LOC104215877, LOC104211495, LOC104240685, LOC104224164, LOC104219228, LOC104211968, LOC104235506, LOC104235760, LOC104244099, LOC104213697, LOC104247076, LOC104214707, LOC104249153, LOC104235862, LOC104223985, LOC104229407, LOC104241128, LOC104249976, LOC104228710, LOC104217443,
LOC104237622, LOC104215021, LOC104249344, LOC104237585, LOC104248598, LOC104242490, LOC104247542, LOC104227261, LOC104236859, LOC104247425, LOC104229692, LOC104218686, LOC104220251, LOC104230186, LOC104219355, LOC104232260, LOC104236831, LOC104211707, LOC104214221, LOC104239272, LOC104231046, LOC104234723, LOC104229560, LOC104242783, LOC104226597,
LOC104239777, LOC104215650, LOC104226556, LOC104217270, LOC104214544, LOC104224004, LOC104244158, LOC104236486, LOC104221972, LOC104248911, LOC104223840, LOC104213069, LOC104227295, LOC104225991, LOC104221791, LOC104223149, LOC104233071, LOC104231515, LOC104247889, LOC104241391, LOC104210958, LOC104218898, LOC104241236, LOC104245692, LOC104227344,
LOC104231950, LOC104216433, LOC104245460, LOC104211322, LOC104247145, LOC104238731, LOC104230947, LOC104217781, LOC104215504, LOC104215144, LOC104229092, LOC104227843, LOC104215253, LOC104233763, LOC104218989, LOC104226859, LOC104229905, LOC104229860, TRNAN-GUU, LOC104221206, LOC104228036, LOC104236302, LOC104238053, LOC104237632, LOC104233591,
LOC104228177, LOC104228559, LOC104225579, LOC104244231, LOC104214244, LOC104228348, LOC104227406, LOC104247210, LOC104236507, LOC104228555, LOC104217603, LOC104237492, LOC104219366, LOC104217258, LOC104239847, LOC104222717, LOC104235886, LOC104224723, LOC104240251, LOC104236217, LOC104232330, LOC104225911, LOC104230603, LOC104224247, LOC104248827,
LOC104238227, LOC104211255, LOC104250040, LOC104237412, LOC104247039, LOC104232713, LOC104249173, LOC104235564, LOC104239529, LOC104236317, LOC104211174, LOC104221433, LOC104220848, LOC104212199, LOC104220969, LOC104232222, LOC104237721, LOC104214424, LOC104213402, LOC104222851, LOC104234596, LOC104236530, LOC104248520, LOC104213201, LOC104226572,
LOC104245506, LOC104225644, LOC104225060, LOC104215532, LOC104216764, LOC104234898, LOC104238795, LOC104249922, LOC104216930, LOC104247095, LOC104233076, LOC104210088, LOC104217851, LOC104210644, LOC104215062, LOC104239682, LOC104231729, LOC104233602, LOC104212299, LOC104214268, LOC104244135, LOC104228718, LOC104236580, LOC104217208, LOC104212358,
LOC104222449, LOC104211786, LOC104224581, LOC104245122, LOC104218393, LOC104216650, LOC104220632, LOC104224647, LOC104225301, LOC104227789, LOC104225012, LOC104239057, LOC104235869, LOC104242446, LOC104224607, LOC104222692, LOC104227849, LOC104228404, LOC104230360, LOC104246041, LOC104242147, LOC104245790, LOC104249834, LOC104222638, LOC104212320,
LOC104237733, LOC104217234, LOC104221196, LOC104236119, LOC104216354, LOC104239207, LOC104226777, LOC104216271, LOC104236181, LOC104228200, LOC104236397, LOC104231144, LOC104219378, LOC104236470, LOC104221059, LOC104247849, LOC104240738, LOC104237330, LOC104219733, LOC104224857, LOC104243300, LOC104240219, LOC104215909, LOC104225282, LOC104245687,
LOC104235578, LOC104235736, LOC104242301, LOC104232740, LOC104218278, LOC104234535, LOC104238911, LOC104231212, LOC104238213, LOC104221523, LOC104243527, LOC104237587, LOC104240449, LOC104232645, LOC104230430, LOC104221114, LOC104223624, LOC104227270, LOC104234436, LOC104234268, LOC104218807, LOC104240631, LOC104232638, LOC104242238, LOC104227853,
LOC104237427, LOC104244900, LOC104228379, TRNAG-GCC, LOC104223406, LOC104211901, LOC104231444, LOC104233316, LOC104237042, LOC104245070, LOC104219107, LOC104225621, LOC104243250, LOC104245663, LOC104212456, LOC104221336, LOC104241385, LOC104231629, LOC104239491, LOC104215162, LOC104223640, LOC104220553, LOC104243550, LOC104240704, LOC104246405,
LOC104236258, LOC104225707, LOC104242986, LOC104232271, LOC104244046, LOC104226099, LOC104232785, LOC104213923, LOC104228458, LOC104242701, LOC104249105, LOC104224933, LOC104247661, LOC104213605, LOC104245408, LOC104238467, LOC104211315, LOC104223027, LOC104247894, LOC104242551, LOC104216516, LOC104241390, LOC104236938, LOC104211805, LOC104231486,
LOC104215984, LOC104230907, LOC104249995, LOC104239511, LOC104231300, LOC104230503, LOC104215341, LOC104228189, LOC104237232, LOC104214836, LOC104229841, LOC104240289, LOC104218548, TRNAS-GCU, LOC104215778, LOC104244657, LOC104222902, LOC104239507, LOC104215747, LOC104210257, LOC104229122, LOC104246453, LOC104222164, LOC104247748, LOC104223614,
LOC104227691, LOC104214813, LOC104230775, LOC104214506, LOC104221499, LOC104226358, LOC104240980, LOC104226583, LOC104226671, LOC104218470, LOC104228927, LOC104232947, LOC104220943, LOC104244109, LOC104246424, LOC104236736, LOC104220081, LOC104242303, LOC104241078, LOC104210951, LOC104241974, LOC104246029, LOC104239104, LOC104225050, LOC104243746,
LOC104213548, LOC104217438, LOC104214175, LOC104232492, LOC104236422, LOC104213823, LOC104238420, LOC104213466, LOC104223458, LOC104210339, LOC104214666, LOC104238808, LOC104217618, LOC104221200, LOC104226009, LOC104213516, LOC104211716, LOC104247974, LOC104228211, LOC104243998, LOC104231043, LOC104248221, LOC104237487, rrn23, LOC104234199,
LOC104221032, LOC104220208, LOC104237942, LOC104229181, LOC104226117, LOC104231974, LOC104226475, LOC104248330, LOC104248265, LOC104237469, LOC104228855, LOC104223455, LOC104242836, LOC104220650, LOC104215720, LOC104231430, LOC104227856, LOC104223334, LOC104244426, LOC104235293, LOC104244122, LOC104235674, LOC104245894, LOC104233917, LOC104234390,
LOC104213738, LOC104240032, LOC104249498, LOC104232019, LOC104210989, LOC104219380, LOC104248786, LOC104226692, LOC104239647, LOC104224204, LOC104243929, LOC104225214, LOC104219216, LOC104214488, LOC104240040, LOC104211422, LOC104210970, LOC104243696, LOC104239418, LOC104224550, LOC104238900, LOC104238210, LOC104220516, LOC104249624, LOC104230309,
LOC104218247, LOC104237369, LOC104224512, LOC104230370, LOC104241040, LOC104230314, LOC104220938, LOC104242736, LOC104245672, LOC104234638, LOC104249407, LOC104246989, LOC104218751, LOC104221941, LOC104236396, LOC104247260, LOC104221600, LOC104243682, LOC104213885, LOC104243523, LOC104246214, LOC104213153, LOC104230683, LOC104213752, LOC104213010,
LOC104237004, LOC104243915, LOC104223006, LOC104210843, LOC104210673, LOC104219977, LOC104239807, LOC104241386, LOC104212125, LOC104242149, LOC104228270, LOC104242905, LOC104238124, LOC104213682, LOC104214509, LOC104215081, LOC104211566, LOC104243780, LOC104250011, LOC104215848, LOC104217821, LOC104221262, LOC104218397, LOC104239262, LOC104228250,
LOC104239379, LOC104239352, LOC104241582, LOC104231374, LOC104217782, LOC104248294, LOC104239566, LOC104248587, LOC104244938, LOC104225143, LOC104220760, LOC104243173, LOC104236905, LOC104242268, LOC104245601, LOC104225558, LOC104248426, LOC104240663, LOC104246813, LOC104240887, LOC104213537, LOC104225783, LOC104225801, LOC104214593, LOC104242920,
LOC104224968, LOC104228134, LOC104218724, LOC104241512, LOC104211949, LOC104231339, LOC104243589, LOC104247485, LOC104219381, LOC104242516, LOC104229720, LOC104223260, LOC104211191, LOC104217157, LOC104216326, LOC104242412, LOC104225899, LOC104234815, LOC104241272, LOC104224934, LOC104249234, LOC104242076, LOC104210979, LOC104226529, LOC104215939,
LOC104212523, LOC104215063, LOC104233080, LOC104250090, LOC104224949, LOC104221308, LOC104231910, LOC104228354, LOC104226096, LOC104237512, LOC104241815, LOC104223662, LOC104224984, LOC104222607, LOC104242535, LOC104249411, LOC104227522, LOC104213635, LOC104225292, LOC104230055, LOC104216420, LOC104242970, LOC104244708, LOC104238901, LOC104221116,
LOC104233101, LOC104239622, LOC104224653, LOC104222177, LOC104225812, LOC104233987, LOC104218601, LOC104221718, LOC104222403, LOC104211899, LOC104222577, LOC104225471, LOC104242393, LOC104241376, LOC104233349, LOC104244421, LOC104242310, LOC104242321, LOC104225258, LOC104243745, LOC104239690, LOC104234770, LOC104229753, LOC104225775, LOC104241185,
LOC104213371, LOC104216211, LOC104236808, LOC104216078, LOC104241654, LOC104241230, LOC104240744, LOC104220400, LOC104215244, LOC104242273, LOC104234606, LOC104227840, LOC104215482, LOC104223141, LOC104240837, LOC104219740, LOC104229256, LOC104222907, LOC104243106, LOC104235538, LOC104228540, LOC104228635, LOC104224836, LOC104219602, LOC104229545,
LOC104220635, LOC104247744, LOC104229203, LOC104239533, LOC104249600, LOC104213606, LOC104233976, LOC104222004, LOC104247051, LOC104232028, LOC104236140, LOC104220793, LOC104213292, LOC104241949, LOC104219777, LOC104244272, LOC104245579, LOC104225133, LOC104226629, LOC104243701, LOC104247157, LOC104240733, LOC104227870, LOC104243778
